EMBL GEMs Roseovarius tolerans DSM 11457: Glutamate metabolism
Organism: Roseovarius tolerans DSM 11457
4 reactions and 9 genes.
The model file names no subsystems; reactions are grouped by the subsystem or pathway that their identifiers have in BiGG, VMH, KEGG or MetaCyc, so a group may be only a fragment of its pathway.

reaction | equation | compartment | EC | gene rule | PMID
GLNS: Glutamine synthetase | ATP + L-Glutamate + Ammonium => ADP + L-Glutamine + H+ + Phosphate | cytosol | 6.3.1.2 | WP_050662144.1 or WP_074784197.1 or WP_074784680.1 or WP_074787682.1 or WP_074788102.1 | -
GLUN: Glutaminase | L-Glutamine + H2O => L-Glutamate + Ammonium | cytosol | 6.3.5.5 | WP_074785897.1 | -
GLUDxi: Glutamate dehydrogenase  NAD | L-Glutamate + H2O + NAD+ => 2-Oxoglutarate + H+ + NADH + Ammonium | cytosol | 1.4.1.4 | WP_074785998.1 | -
GLUSy: Glutamate synthase (NADPH) | 2-Oxoglutarate + L-Glutamine + H+ + NADPH => 2 L-Glutamate + NADP+ | cytosol | 1.4.1.13 | WP_074785201.1 and WP_083398070.1 | -

Genes: WP_050662144.1, WP_074784197.1, WP_074784680.1, WP_074787682.1, WP_074788102.1, WP_074785998.1, WP_074785897.1, WP_074785201.1, WP_083398070.1